A KEGG organism pathway
Organism: Cyclopterus lumpus (lumpfish) (Eukaryotes > Animals > Fishes > other Teleostei)
Projected from a reference pathway through KEGG orthologs, so not all of it need apply to this organism.

## Genes
* pole (117736298): DNA polymerase epsilon catalytic subunit A [K02324; EC 2.7.7.7]
* pole2 (117751628): DNA polymerase epsilon subunit 2 [K02325; EC 2.7.7.7]
* pole3 (117727673): DNA polymerase epsilon subunit 3 [K02326; EC 2.7.7.7]
* pold1 (117735332): DNA polymerase delta catalytic subunit [K02327; EC 2.7.7.7]
* pold2 (117736081): DNA polymerase delta subunit 2 [K02328]
* polb (117736633): DNA polymerase beta [K02330; EC 2.7.7.7, 4.2.99.-]
* polg (117732185): DNA polymerase subunit gamma-1 [K02332; EC 2.7.7.7]
* polg2 (117738522): DNA polymerase subunit gamma-2, mitochondrial isoform X1 [K02333]
* pold3 (117747095): DNA polymerase delta subunit 3 isoform X1 [K03504]
* pold4 (117738233): DNA polymerase delta subunit 4 isoform X1 [K03505]
* pole4 (117729606): DNA polymerase epsilon subunit 4 [K03506; EC 2.7.7.7]
* poll (117736563): DNA polymerase lambda [K03512; EC 2.7.7.7, 4.2.99.-]
* 117729166: adenine DNA glycosylase-like isoform X1 [K03575; EC 3.2.2.31]
* unga (117736457): uracil DNA glycosylase a [K03648; EC 3.2.2.27]
* mpg (117735578): DNA-3-methyladenine glycosylase [K03652; EC 3.2.2.21]
* ogg1 (117733966): N-glycosylase/DNA lyase isoform X1 [K03660; EC 3.2.2.-, 4.2.99.18]
* zgc:110269 (117746642): probable flap endonuclease 1 homolog [K04799; EC 3.1.-.-]
* fen1 (117749581): flap endonuclease 1 [K04799; EC 3.1.-.-]
* pcna (117736700): proliferating cell nuclear antigen [K04802]
* pargl (117740619): poly(ADP-ribose) glycohydrolase [K07759; EC 3.2.1.143]
* 117748768: poly(ADP-ribose) glycohydrolase [K07759; EC 3.2.1.143]
* pnkp (117741243): bifunctional polynucleotide phosphatase/kinase [K08073; EC 3.1.3.32, 2.7.1.78]
* neil1 (117731801): endonuclease 8-like 1 isoform X1 [K10567; EC 3.2.2.-, 4.2.99.18]
* neil3 (117737389): endonuclease 8-like 3 [K10569; EC 3.2.2.-, 4.2.99.18]
* lig1 (117746413): DNA ligase 1 [K10747; EC 6.5.1.1, 6.5.1.6, 6.5.1.7]
* rfc1 (117736065): replication factor C subunit 1 [K10754]
* rfc4 (117730118): replication factor C subunit 4 [K10755]
* rfc2 (117733058): replication factor C subunit 2 [K10755]
* rfc5 (117736566): replication factor C subunit 5 [K10756]
* rfc3 (117743171): replication factor C subunit 3 [K10756]
* apex1 (117726464): DNA-(apurinic or apyrimidinic site) lyase [K10771; EC 3.1.11.2]
* si:ch211-141o9.10 (117748974): LOW QUALITY PROTEIN: probable endonuclease 4 [K10771; EC 3.1.11.2]
* lig3 (117742614): DNA ligase 3 [K10776; EC 6.5.1.1]
* parp3 (117731382): protein mono-ADP-ribosyltransferase PARP3 [K10798; EC 2.4.2.-]
* parp2 (117746860): poly [ADP-ribose] polymerase 2 isoform X1 [K10798, K28005; EC 2.4.2.-, 2.4.2.30]
* parp4 (117750123): protein mono-ADP-ribosyltransferase PARP4 isoform X1 [K10798; EC 2.4.2.-]
* smug1 (117730801): single-strand selective monofunctional uracil DNA glycosylase [K10800; EC 3.2.2.-]
* mbd4 (117733960): methyl-CpG-binding domain protein 4 [K10801; EC 3.2.2.-]
* hmgb1b (117741762): high mobility group protein B1b [K10802]
* hmgb1a (117742550): high mobility group protein B1a [K10802]
* xrcc1 (117745340): DNA repair protein XRCC1 [K10803]
* tdp1 (117748336): tyrosyl-DNA phosphodiesterase 1 isoform X1 [K10862; EC 3.1.4.-]
* aptx (117729669): aprataxin isoform X1 [K10863; EC 3.6.1.70, 3.6.1.71, 3.6.1.72]
* adprs (117751337): poly(ADP-ribose) glycohydrolase ARH3 [K11687; EC 3.2.1.143]
* tdg.1 (117731821): thymine DNA glycosylase, tandem duplicate 1 isoform X1 [K20813; EC 3.2.2.29]
* tdg.2 (117731828): G/T mismatch-specific thymine DNA glycosylase isoform X1 [K20813; EC 3.2.2.29]
* parp1 (117727663): poly [ADP-ribose] polymerase 1 [K24070; EC 2.4.2.30]

The pathway described above: Base excision repair - Cyclopterus lumpus (lumpfish)
KEGG pathway clum03410
Class: Genetic Information Processing > Replication and repair

Base excision repair (BER) is the predominant DNA damage repair pathway for the processing of small base lesions, derived from oxidation and alkylation damages. BER is normally defined as DNA repair initiated by lesion-specific DNA glycosylases and completed by either of the two sub-pathways: short-patch BER where only one nucleotide is replaced and long-patch BER where 2-13 nucleotides are replaced. Each sub-pathway of BER relies on the formation of protein complexes that assemble at the site of the DNA lesion and facilitate repair in a coordinated fashion. This process of complex formation appears to provide an increase in specificity and efficiency to the BER pathway, thereby facilitating the maintenance of genome integrity by preventing the accumulation of highly toxic repair intermediates.
